# Two-component system - Paenibacillus bovis
KEGG pathway pbv02020
Organism: Paenibacillus bovis (Prokaryotes > Bacteria > Bacilli > Paenibacillus)
The steps and any description are KEGG's general ones. This genome's genes are matched to them by orthology.
Class: Environmental Information Processing > Signal transduction

Interactions and regulation (reference wiring, genes placed by orthology):
- Orthophosphate is linked to AR543_09895 [phoR] (relation type not given).
- AR543_09895 [phoR] activates AR543_09900 [phoB1]/AR543_00235 [phoB1]/AR543_14345 [phoB1] by phosphorylation.
- AR543_09900 [phoB1]/AR543_00235 [phoB1]/AR543_14345 [phoB1] induces expression of AR543_01135 [ALP]/AR543_04060 [ALP].
- AR543_18460 [regX3] induces expression of AR543_01135 [ALP]/AR543_04060 [ALP] and AR543_00275 [pstS].
- AR543_22560 [degS] activates AR543_22555 [degU] by phosphorylation.
- Potassium cation activates AR543_12950 [kdpD]/AR543_01620 [kdpD].
- Bacitracin/Ramoplanin A2/Vancomycin is linked to AR543_20900 [liaS]/AR543_09390 [liaS] (relation type not given).
- AR543_20900 [liaS]/AR543_09390 [liaS] activates AR543_09395 [liaR]/AR543_20895 [liaR] by phosphorylation.
- AR543_09395 [liaR]/AR543_20895 [liaR] induces expression of AR543_18290 [liaG], AR543_20900 [liaS]/AR543_09390 [liaS] and AR543_09395 [liaR]/AR543_20895 [liaR].
- AR543_13875 [desK] activates AR543_13880 [desR] by phosphorylation.
- AR543_13880 [desR] induces expression of AR543_13870 [FAD6].
- Oxygen is linked to AR543_16655 [resE] (relation type not given).
- AR543_16655 [resE] activates AR543_16660 [resD]/AR543_08875 [resD]/AR543_15980 [resD] by phosphorylation.
- AR543_16660 [resD]/AR543_08875 [resD]/AR543_15980 [resD] induces expression of AR543_20720 [COX15].
- AR543_02695 [vicK] activates AR543_02700 [vicR]/AR543_07065 [vicR] by phosphorylation.
- AR543_02700 [vicR]/AR543_07065 [vicR] induces expression of AR543_09605 [sacB].
- Oxygen is linked to AR543_14640 [nreB] (relation type not given).
- AR543_14640 [nreB] activates AR543_14635 [nreC] by phosphorylation.
- AR543_14635 [nreC] induces expression of AR543_14645 [nreA], AR543_14640 [nreB], AR543_14635 [nreC], AR543_14665 [narG], AR543_14660 [narH], AR543_14655 [narJ] and AR543_14650 [narI].
- AR543_14555 [ydfH] activates AR543_14550 [ydfI] by phosphorylation.
- AR543_01690 [yxdJ] induces expression of AR543_01700 [yxdL] and AR543_01705 [yxdM].
- The complex of AR543_04605 [cheA]/AR543_07825 [cheA]/AR543_11335 [cheA] + AR543_00205 [mcp] group (AR543_00205 [mcp], AR543_00995 [mcp], AR543_04315 [mcp], AR543_04870 [mcp], AR543_06560 [mcp], AR543_15815 [mcp], AR543_09625 [mcp], AR543_09810 [mcp], AR543_08770 [mcp], AR543_11675 [mcp], AR543_13665 [mcp], AR543_09905 [mcp], AR543_13465 [mcp], AR543_13470 [mcp], AR543_13965 [mcp], AR543_17550 [mcp], AR543_17555 [mcp], AR543_22750 [mcp], AR543_19160 [mcp], AR543_20600 [mcp], AR543_07265 [mcp], AR543_01355 [mcp], AR543_00110 [mcp], AR543_00475 [mcp]) + AR543_11340 [cheW]/AR543_12810 [cheW] activates AR543_11285 [cheY]/AR543_14210 [cheY] and AR543_11330 [cheB] by phosphorylation.
- AR543_11330 [cheB] inhibits AR543_00205 [mcp] group by demethylation.
- AR543_16530 [cheR]/AR543_21180 [cheR] activates AR543_00205 [mcp] group by methylation.
- AR543_14270 [vanSB] activates AR543_04910 [vanRC] by phosphorylation.
- AR543_04910 [vanRC] induces expression of AR543_05060 [vanY]/AR543_04900 [vanY]/AR543_14170 [vanY].
- AR543_12845 [arlS] activates AR543_12840 [arlR] by phosphorylation.
- AR543_07530 [kinB] activates AR543_03350 [spo0F] by phosphorylation.
- L-Glutamine is linked to AR543_08690 [glnK] (relation type not given).
- AR543_08690 [glnK] activates AR543_08695 [glnL] by phosphorylation.
- AR543_08695 [glnL] induces expression of AR543_00150 [glsA].
- AR543_05530 [yesM] group (AR543_05530 [yesM], AR543_07690 [yesM], AR543_07815 [yesM], AR543_03940 [yesM], AR543_15875 [yesM], AR543_13545 [yesM], AR543_14985 [yesM], AR543_09545 [yesM], AR543_12690 [yesM], AR543_22150 [yesM], AR543_21465 [yesM]) activates AR543_01285 [yesN] group (AR543_01285 [yesN], AR543_05535 [yesN], AR543_07695 [yesN], AR543_07820 [yesN], AR543_03935 [yesN], AR543_15880 [yesN], AR543_13540 [yesN], AR543_14980 [yesN], AR543_13715 [yesN], AR543_09550 [yesN], AR543_12695 [yesN], AR543_21460 [yesN], AR543_10090 [yesN], AR543_22145 [yesN]) by phosphorylation.
- AR543_22535 [flgM] inhibits AR543_11360 [fliA].

Genes:
- AR543_09895: PAS domain-containing sensor histidine kinase [K07636; EC 2.7.13.3]
- AR543_09900: DNA-binding response regulator [K07658]
- AR543_00235: transcriptional regulator [K07658]
- AR543_14345: DNA-binding response regulator [K07658]
- AR543_01135: alkaline phosphatase [K01077; EC 3.1.3.1]
- AR543_04060: alkaline phosphatase [K01077; EC 3.1.3.1]
- AR543_18460: DNA-binding response regulator [K07776]
- AR543_00275: phosphate-binding protein [K02040]
- AR543_02675: serine protease [K04771; EC 3.4.21.107]
- AR543_22305: trypsin [K04771; EC 3.4.21.107]
- AR543_09400: serine protease [K04771; EC 3.4.21.107]
- AR543_20485: peptidase S1 [K04771; EC 3.4.21.107]
- AR543_22485: flagellin [K02406]
- AR543_22490: flagellin [K02406]
- AR543_22495: flagellin [K02406]
- AR543_22500: flagellin [K02406]
- AR543_11360: RNA polymerase subunit sigma [K02405]
- AR543_03270: flagellar motor protein MotA [K02556]
- AR543_22320: flagellar motor protein MotA [K02556]
- AR543_12950: histidine kinase [K07646; EC 2.7.13.3]
- AR543_01620: histidine kinase [K07646; EC 2.7.13.3]
- AR543_12935: potassium-transporting ATPase subunit KdpA [K01546]
- AR543_12940: K+-transporting ATPase subunit B [K01547; EC 7.2.2.6]
- AR543_12945: K+-transporting ATPase subunit C [K01548]
- AR543_00650: ABC transporter substrate-binding protein [K07795]
- AR543_16655: histidine kinase [K07651; EC 2.7.13.3]
- AR543_16660: DNA-binding response regulator [K07775]
- AR543_08875: DNA-binding response regulator [K07775]
- AR543_15980: DNA-binding response regulator [K07775]
- AR543_20720: cytochrome Caa3 oxidase [K02259; EC 1.17.99.9]
- AR543_02695: PAS domain-containing sensor histidine kinase [K07652; EC 2.7.13.3]
- AR543_02700: DNA-binding response regulator [K07668]
- AR543_07065: DNA-binding response regulator [K07668]
- AR543_09605: levansucrase [K00692; EC 2.4.1.10]
- AR543_09405: DNA-binding response regulator [K07669]
- AR543_15655: bacitracin ABC transporter ATP-binding protein [K11631]
- AR543_15650: ABC transporter permease [K11632]
- AR543_13030: lysyltransferase [K14205; EC 2.3.2.3]
- AR543_01690: DNA-binding response regulator [K11634]
- AR543_01700: bacitracin ABC transporter ATP-binding protein [K11635]
- AR543_01705: ABC transporter permease [K11636]
- AR543_02210: two-component sensor histidine kinase [K14982; EC 2.7.13.3]
- AR543_14270: hypothetical protein [K18345; EC 2.7.13.3]
- AR543_04910: DNA-binding response regulator [K18349]
- AR543_05060: peptidase M15 [K07260; EC 3.4.17.14]
- AR543_04900: D-Ala-D-Ala carboxypeptidase VanY [K07260; EC 3.4.17.14]
- AR543_14170: D-alanyl-D-alanine carboxypeptidase [K07260; EC 3.4.17.14]
- AR543_12845: two-component sensor histidine kinase [K18940; EC 2.7.13.3]
- AR543_12840: DNA-binding response regulator [K18941]
- AR543_02145: hypothetical protein [K20483; EC 3.13.2.4]
- AR543_02135: hypothetical protein [K20484; EC 3.13.2.4]
- AR543_02140: ABC transporter ATP-binding protein [K20485]
- AR543_02130: lantibiotic ABC transporter ATP-binding protein [K20490]
- AR543_02125: hypothetical protein [K20491]
- AR543_02120: hypothetical protein [K20492]
- AR543_07530: histidine kinase [K07697; EC 2.7.13.3]
- AR543_03350: two-component system response regulator [K02490]
- AR543_15290: sporulation transcription factor Spo0A [K07699]
- AR543_16910: sporulation transcription factor Spo0A [K07699]
- spo0A (AR543_p0041): sporulation transcriptional activator Spo0A [K07699]
- AR543_06970: malate dehydrogenase [K00027; EC 1.1.1.38]
- AR543_14585: NAD-dependent malic enzyme [K00027; EC 1.1.1.38]
- AR543_14665: nitrate reductase subunit alpha [K00370; EC 1.7.5.1, 1.7.99.-]
- AR543_14660: nitrate reductase subunit beta [K00371; EC 1.7.5.1, 1.7.99.-]
- AR543_14650: respiratory nitrate reductase subunit gamma [K00374; EC 1.7.5.1, 1.7.99.-]
- AR543_14655: nitrate reductase molybdenum cofactor assembly chaperone [K00373]
- AR543_22505: carbon storage regulator [K03563]
- AR543_22560: histidine kinase [K07777; EC 2.7.13.3]
- AR543_22555: DNA-binding response regulator [K07692]
- AR543_13875: histidine kinase [K07778; EC 2.7.13.3]
- AR543_13880: DNA-binding response regulator [K07693]
- AR543_13870: fatty acid desaturase [K10255; EC 1.14.19.23, 1.14.19.45]
- AR543_20900: histidine kinase [K11617; EC 2.7.13.3]
- AR543_09390: histidine kinase [K11617; EC 2.7.13.3]
- AR543_09395: DNA-binding response regulator [K11618]
- AR543_20895: DNA-binding response regulator [K11618]
- AR543_18290: hypothetical protein [K11621]
- AR543_14640: two-component sensor histidine kinase [K07683; EC 2.7.13.3]
- AR543_14635: DNA-binding response regulator [K07696]
- AR543_14645: control of nitrate reduction [K10851]
- AR543_14555: hypothetical protein [K11623; EC 2.7.13.3]
- AR543_14550: DNA-binding response regulator [K11624]
- AR543_p0135: hypothetical protein [K02279]
- AR543_06685: pilus assembly protein CpaF [K02283; EC 7.4.2.8]
- AR543_08540: pilus assembly protein [K02283; EC 7.4.2.8]
- cpaF (AR543_p0129): type II secretion system protein E [K02283; EC 7.4.2.8]
- AR543_08545: pilus assembly protein TadB [K12510]
- AR543_08550: type II secretion protein F [K12511]
- AR543_p0131: hypothetical protein [K12511]
- AR543_09425: type I glutamate--ammonia ligase [K01915; EC 6.3.1.2]
- AR543_15295: type I glutamate--ammonia ligase [K01915; EC 6.3.1.2]
- AR543_19180: C4-dicarboxylate transporter DctA [K11103]
- AR543_06815: hypothetical protein [K02650]
- AR543_16530: chemotaxis protein CheR [K00575; EC 2.1.1.80]
- AR543_21180: chemotaxis protein CheR [K00575; EC 2.1.1.80]
- AR543_00205: hypothetical protein [K03406]
- AR543_00995: hypothetical protein [K03406]
- AR543_04315: chemotaxis protein [K03406]
- AR543_04870: hypothetical protein [K03406]
- AR543_06560: hypothetical protein [K03406]
- AR543_15815: chemotaxis protein [K03406]
- AR543_09625: hypothetical protein [K03406]
- AR543_09810: hypothetical protein [K03406]
- AR543_08770: hypothetical protein [K03406]
- AR543_11675: chemotaxis protein [K03406]
- AR543_13665: hypothetical protein [K03406]
- AR543_09905: hypothetical protein [K03406]
- AR543_13465: hypothetical protein [K03406]
- AR543_13470: hypothetical protein [K03406]
- AR543_13965: chemotaxis protein [K03406]
- AR543_17550: chemotaxis protein [K03406]
- AR543_17555: hypothetical protein [K03406]
- AR543_22750: chemotaxis protein [K03406]
- AR543_19160: hypothetical protein [K03406]
- AR543_20600: hypothetical protein [K03406]
- AR543_07265: hypothetical protein [K03406]
- AR543_01355: hypothetical protein [K03406]
- AR543_00110: hypothetical protein [K03406]
- AR543_00475: hypothetical protein [K03406]
- AR543_11340: chemotaxis protein CheW [K03408]
- AR543_12810: chemotaxis protein [K03408]
- AR543_04605: hypothetical protein [K03407; EC 2.7.13.3]
- AR543_07825: hypothetical protein [K03407; EC 2.7.13.3]
- AR543_11335: chemotaxis protein CheA [K03407; EC 2.7.13.3]
- AR543_11285: two-component system response regulator [K03413]
- AR543_14210: two-component system response regulator [K03413]
- AR543_11330: chemotaxis response regulator protein-glutamate methylesterase [K03412; EC 3.1.1.61, 3.5.1.44]
- AR543_07030: phytochrome Cph1 [K11354; EC 2.7.13.3]
- AR543_06750: hypothetical protein [K11443]
- AR543_06765: hypothetical protein [K11443]
- AR543_00970: Crp/Fnr family transcriptional regulator [K10914]
- AR543_08690: hypothetical protein [K07717; EC 2.7.13.3]
- AR543_08695: histidine kinase [K07719]
- AR543_00150: glutaminase A [K01425; EC 3.5.1.2]
- AR543_05530: two-component sensor histidine kinase [K07718; EC 2.7.13.3]
- AR543_07690: histidine kinase [K07718; EC 2.7.13.3]
- AR543_07815: hypothetical protein [K07718; EC 2.7.13.3]
- AR543_03940: hypothetical protein [K07718; EC 2.7.13.3]
- AR543_15875: two-component sensor histidine kinase [K07718; EC 2.7.13.3]
- AR543_13545: two-component sensor histidine kinase [K07718; EC 2.7.13.3]
- AR543_14985: histidine kinase [K07718; EC 2.7.13.3]
- AR543_09545: two-component sensor histidine kinase [K07718; EC 2.7.13.3]
- AR543_12690: two-component sensor histidine kinase [K07718; EC 2.7.13.3]
- AR543_22150: histidine kinase [K07718; EC 2.7.13.3]
- AR543_21465: two-component sensor histidine kinase [K07718; EC 2.7.13.3]
- AR543_01285: DNA-binding response regulator [K07720]
- AR543_05535: DNA-binding response regulator [K07720]
- AR543_07695: DNA-binding response regulator [K07720]
- AR543_07820: hypothetical protein [K07720]
- AR543_03935: two-component system response regulator [K07720]
- AR543_15880: DNA-binding response regulator [K07720]
- AR543_13540: hypothetical protein [K07720]
- AR543_14980: hypothetical protein [K07720]
- AR543_13715: DNA-binding response regulator [K07720]
- AR543_09550: hypothetical protein [K07720]
- AR543_12695: hypothetical protein [K07720]
- AR543_21460: hypothetical protein [K07720]
- AR543_10090: AraC family transcriptional regulator [K07720]
- AR543_22145: DNA-binding response regulator [K07720]
- AR543_22695: UDP-N-acetylglucosamine 2-epimerase [K01791; EC 5.1.3.14]
- AR543_14895: pectin esterase [K01051; EC 3.1.1.11]
- AR543_10125: pectin methylesterase [K01051; EC 3.1.1.11]
- AR543_07145: 1,3-beta-glucanase [K01179; EC 3.2.1.4]
- AR543_12135: cellulase [K01179; EC 3.2.1.4]
- AR543_13040: hypothetical protein [K01179; EC 3.2.1.4]
- AR543_07135: cellobiohydrolase [K19668; EC 3.2.1.91]
- AR543_22535: flagellar biosynthesis anti-sigma factor FlgM [K02398]
